Drug metabolism - cytochrome P450 - Artibeus jamaicensis (Jamaican fruit-eating bat)
KEGG pathway ajm00982
Organism: Artibeus jamaicensis (Jamaican fruit-eating bat) (Eukaryotes > Animals > Mammals > Chiroptera)
The steps and any description are KEGG's general ones. This genome's genes are matched to them by orthology.
Class: Metabolism > Xenobiotics biodegradation and metabolism

Reactions:
* Morphine (BAN) => Morphine-3-glucuronide. Morphine + UDP-glucuronate <=> Morphine-3-glucuronide + UDP (R08262, EC 2.4.1.17). Catalysed by glucuronosyltransferase: 119043920, UGT2B17 (119043922), 119043925, UGT2A1 (119043927), 119048258, 119048433, UGT1A1 (119061001).
* Morphine (BAN) => Morphine-6-glucuronide. Morphine + UDP-glucuronate <=> Morphine-6-glucuronide + UDP (R08263, EC 2.4.1.17). Catalysed by glucuronosyltransferase: 119043920, UGT2B17, 119043925, UGT2A1, 119048258, 119048433, UGT1A1.
* Codeine (USP) => Codeine-6-glucuronide. UDP-glucuronate + Codeine <=> UDP + Codeine-6-glucuronide (R08261, EC 2.4.1.17). Catalysed by glucuronosyltransferase: 119043920, UGT2B17, 119043925, UGT2A1, 119048258, 119048433, UGT1A1.
* Aldophosphamide => 4-Glutathionyl cyclophosphamide. Aldophosphamide + Glutathione <=> 4-Glutathionyl cyclophosphamide + H2O (R08280, EC 2.5.1.18). Catalysed by glutathione S-transferase: MGST2 (119034965), 119038198, 119038509, 119039311, 119041343, 119041344, MGST1 (119042793), 119042872, 119043286, 119044181, 119054553, GSTM4 (119054555), GSTM3 (119054565), 119055852, 119059001, 119059190, 119059191, 119059193, 119059228, 119059627, GSTO1 (119059706), GSTA4 (119059742), 119059743, 119059745, 119059996, 119062912, MGST3 (119065408); prostaglandin-H2 D-isomerase / glutathione transferase: HPGDS (119045375); glutathione S-transferase kappa 1: 119036421, GSTK1 (119038301); glutathione S-transferase P: 119041910, GSTP1 (119041911).
* Aldophosphamide => Alcophosphamide. Aldophosphamide + NADH + H+ <=> Alcophosphamide + NAD+ (R08281, EC 1.1.1.1). Catalysed by S-(hydroxymethyl)glutathione dehydrogenase / alcohol dehydrogenase: ADH5 (119046528); alcohol dehydrogenase 1/7: 119054086, ADH1C (128627587); alcohol dehydrogenase 6: ADH6 (119061895); alcohol dehydrogenase 4: ADH4 (119037837).
* Aldophosphamide => Carboxyphosphamide. Aldophosphamide + NAD+ + H2O <=> Carboxyphosphamide + NADH + H+ (R08282, EC 1.2.1.5). Catalysed by aldehyde dehydrogenase (NAD(P)+): 119041819, ALDH3B1 (119041914), ALDH3A1 (119064556).
* Aldophosphamide => Carboxyphosphamide. Aldophosphamide + NADP+ + H2O <=> Carboxyphosphamide + NADPH + H+ (R08283, EC 1.2.1.5). Catalysed by aldehyde dehydrogenase (NAD(P)+): 119041819, ALDH3B1, ALDH3A1.
* Lidocaine (JP19/USP/INN) => Monoethylglycinexylidide. Lidocaine <=> Monoethylglycinexylidide (R08293, EC 1.14.14.1). Catalysed by cytochrome P450 family 1 subfamily A2: 119046569.
* Lidocaine (JP19/USP/INN) => 3-Hydroxylidocaine. Lidocaine + NADPH + Oxygen + H+ <=> 3-Hydroxylidocaine + NADP+ + H2O (R08294, EC 1.14.14.1). Catalysed by cytochrome P450 family 1 subfamily A2: 119046569.
* Felbamate (USPINN) => p-Hydroxyfelbamate. Felbamate + NADPH + H+ + Oxygen <=> p-Hydroxyfelbamate + NADP+ + H2O (R08303, EC 1.14.14.-). Catalysed by cytochrome P450 family 2 subfamily E1: 119059516.
* Felbamate (USPINN) => 2-Hydroxyfelbamate. Felbamate + NADPH + H+ + Oxygen <=> 2-Hydroxyfelbamate + NADP+ + H2O (R08304, EC 1.14.14.-). Catalysed by cytochrome P450 family 2 subfamily E1: 119059516.
* 2-Phenyl-1,3-propanediol monocarbamate => 3-Carbamoyl-2-phenylpropionaldehyde. 2-Phenyl-1,3-propanediol monocarbamate + NAD+ <=> 3-Carbamoyl-2-phenylpropionaldehyde + NADH + H+ (R08306, EC 1.1.1.1). Catalysed by S-(hydroxymethyl)glutathione dehydrogenase / alcohol dehydrogenase: ADH5; alcohol dehydrogenase 1/7: 119054086, ADH1C; alcohol dehydrogenase 6: ADH6; alcohol dehydrogenase 4: ADH4.
* 3-Carbamoyl-2-phenylpropionaldehyde => 3-Carbamoyl-2-phenylpropionic acid. 3-Carbamoyl-2-phenylpropionaldehyde + NAD+ + H2O <=> 3-Carbamoyl-2-phenylpropionic acid + NADH + H+ (R08307, EC 1.2.1.5). Catalysed by aldehyde dehydrogenase (NAD(P)+): 119041819, ALDH3B1, ALDH3A1.
* 4-Hydroxy-5-phenyltetrahydro-1,3-oxazin-2-one => 5-Phenyl-1,3-oxazinane-2,4-dione. 4-Hydroxy-5-phenyltetrahydro-1,3-oxazin-2-one + NAD+ <=> 5-Phenyl-1,3-oxazinane-2,4-dione + NADH + H+ (R08310, EC 1.1.1.1). Catalysed by S-(hydroxymethyl)glutathione dehydrogenase / alcohol dehydrogenase: ADH5; alcohol dehydrogenase 1/7: 119054086, ADH1C; alcohol dehydrogenase 6: ADH6; alcohol dehydrogenase 4: ADH4.
* Didemethylcitalopram => Citalopram aldehyde. Didemethylcitalopram + H2O + Oxygen <=> Citalopram aldehyde + Ammonia + Hydrogen peroxide (R08348, EC 1.4.3.4). Catalysed by monoamine oxidase: MAOB (119042157), MAOA (119042158).
* Citalopram aldehyde => Citalopram propionic acid. Citalopram aldehyde + H2O + Oxygen <=> Citalopram propionic acid + Hydrogen peroxide (R08349, EC 1.2.3.1). Catalysed by aldehyde oxidase: AOX1 (119065501), 119065518.
* Demethylcitalopram => Citalopram aldehyde. Demethylcitalopram + Oxygen + H2O <=> Citalopram aldehyde + Methylamine + Hydrogen peroxide (R08347, EC 1.4.3.4). Catalysed by monoamine oxidase: MAOB, MAOA.
* Citalopram (USP/INN) => Citalopram aldehyde. Citalopram + Oxygen + H2O <=> Citalopram aldehyde + Dimethylamine + Hydrogen peroxide (R08346, EC 1.4.3.4). Catalysed by monoamine oxidase: MAOB, MAOA.
